Organism: Helicobacter heilmannii. Proteins placed by automatic annotation (unreviewed entries).

Other members. Genes: acpP (HHE01_12080, A0A0K2XMI3)

Pathway: KDO(2)-lipid A biosynthesis (glycolipid biosynthesis) in Helicobacter heilmannii.
